Mureine biosynthesis in Eleftheria terrae P9846-PB

Genome GCF_030419005.1 (Betaproteobacteria); 11 of 11 orthologous groups present.

- MurA, UDP-N-acetylglucosamine enolpyruvyl transferase (COG0766; EC 2.5.1.7): N7L95_RS10525 (WP_301259776.1, 421 aa)
  phosphoenolpyruvate + UDP-N-acetyl-alpha-D-glucosamine = UDP-N-acetyl-3-O-(1-carboxyvinyl)-alpha-D-glucosamine + phosphate
- MurB, UDP-N-acetylmuramate dehydrogenase (COG0812; 1.3.1.98): N7L95_RS07410 (WP_301259183.1, 338 aa)
  UDP-N-acetyl-alpha-D-muramate + NADP(+) = UDP-N-acetyl-3-O-(1-carboxyvinyl)-alpha-D-glucosamine + NADPH + H(+)
- MurC, UDP-N-acetylmuramate-alanine ligase (COG0773; EC 6.3.2.8): N7L95_RS19850 (WP_301256977.1, 450 aa), N7L95_RS20270 (WP_301257055.1, 470 aa)
  UDP-N-acetyl-alpha-D-muramate + L-alanine + ATP = UDP-N-acetyl-alpha-D-muramoyl-L-alanine + ADP + phosphate + H(+)
- MurD, UDP-N-acetylmuramoylalanine-D-glutamate ligase (COG0771; EC 6.3.2.9): N7L95_RS20255 (WP_301257052.1, 651 aa)
  UDP-N-acetyl-alpha-D-muramoyl-L-alanine + D-glutamate + ATP = UDP-N-acetyl-alpha-D-muramoyl-L-alanyl-D-glutamate + ADP + phosphate + H(+)
- MurE, UDP-N-acetylmuramyl tripeptide synthase (COG0769; EC 6.3.2.13): N7L95_RS06635 (WP_301259031.1, 866 aa), N7L95_RS06640 (WP_301259032.1, 735 aa), N7L95_RS20180 (WP_301257039.1, 897 aa), N7L95_RS20240 (WP_301257050.1, 504 aa)
  UDP-N-acetyl-alpha-D-muramoyl-L-alanyl-D-glutamate + meso-2,6-diaminopimelate + ATP = UDP-N-acetyl-alpha-D-muramoyl-L-alanyl-gamma-D-glutamyl-meso-2,6-diaminopimelate + ADP + phosphate + H(+)
- MurF, UDP-N-acetylmuramyl pentapeptide synthase (COG0770; EC 6.3.2.10): N7L95_RS20245 (WP_301260198.1, 473 aa)
  UDP-N-acetyl-alpha-D-muramoyl-L-alanyl-gamma-D-glutamyl-L-lysine + D-alanyl-D-alanine + ATP = UDP-N-acetyl-alpha-D-muramoyl-L-alanyl-gamma-D-glutamyl-L-lysyl-D-alanyl-D-alanine + ADP + phosphate + H(+)
- Rfe, UDP-N-acetylmuramyl pentapeptide phosphotransferase/UDP-N-acetylglucosamine-1-phosphate transferase (COG0472; EC 2.7.8.13): N7L95_RS20250 (WP_301257051.1, 392 aa)
  UDP-N-acetyl-alpha-D-muramoyl-L-alanyl-gamma-D-glutamyl-L-lysyl-D-alanyl-D-alanine + di-trans,octa-cis-undecaprenyl phosphate = Mur2Ac(oyl-L-Ala-gamma-D-Glu-L-Lys-D-Ala-D-Ala)-di-trans,octa-cis-undecaprenyl diphosphate + UMP
- MurG, UDP-N-acetylglucosamine:LPS N-acetylglucosamine transferase (COG0707; EC 2.4.1.227): N7L95_RS15380 (WP_301256125.1, 384 aa), N7L95_RS20265 (WP_301257054.1, 367 aa)
  Mur2Ac(oyl-L-Ala-gamma-D-Glu-L-Lys-D-Ala-D-Ala)-di-trans,octa-cis-undecaprenyl diphosphate + UDP-N-acetyl-alpha-D-glucosamine = beta-D-GlcNAc-(1->4)-Mur2Ac(oyl-L-Ala-gamma-D-Glu-L-Lys-D-Ala-D-Ala)-di-trans,octa-cis-undecaprenyl diphosphate + UDP + H(+)
- MurI, Glutamate racemase (COG0796; EC 5.1.1.3): N7L95_RS24005 (WP_301257756.1, 270 aa)
  L-glutamate = D-glutamate
- DdlA, D-alanine-D-alanine ligase (COG1181; EC 6.3.2.4): N7L95_RS06635 (WP_301259031.1, 866 aa), N7L95_RS06640 (WP_301259032.1, 735 aa), N7L95_RS20180 (WP_301257039.1, 897 aa), N7L95_RS20275 (WP_301257056.1, 318 aa)
  2 D-alanine + ATP = D-alanyl-D-alanine + ADP + phosphate + H(+)
- Alr, Alanine racemase (COG0787; EC 5.1.1.1): N7L95_RS16395 (WP_301256328.1, 366 aa)
  L-alanine = D-alanine
